A KEGG organism pathway
Organism: Pyrobaculum arsenaticum (Prokaryotes > Archaea > Thermoproteota > Pyrobaculum)
Projected from a reference pathway through KEGG orthologs, so not all of it need apply to this organism.

## Genes
Pars_1874: protein translocase subunit secY/sec61 alpha [K03076]
Pars_1769: signal recognition particle subunit FFH/SRP54 (srp54) [K03106; EC 3.6.5.4]
Pars_R0041: signal recognition particle RNA [K01983]
Pars_1605: signal recognition particle-docking protein FtsY [K03110]
Pars_1746: signal recognition particle, subunit SRP19 (srp19) [K03105]
Pars_0891: arsenite efflux ATP-binding protein ArsA [K01551; EC 7.3.2.7, 7.3.-.-]
Pars_0892: arsenite efflux ATP-binding protein ArsA [K01551; EC 7.3.2.7, 7.3.-.-]
Pars_0666: Sec-independent protein translocase TatA [K03116]
Pars_0665: Sec-independent protein translocase TatC [K03118]
Pars_2196: peptidase S26B, signal peptidase [K13280; EC 3.4.21.89]

The pathway described above: Protein export - Pyrobaculum arsenaticum
KEGG pathway pas03060
Class: Genetic Information Processing > Folding, sorting and degradation
